Archaeal ribosomal proteins in Streptococcus thermophilus JIM 8232

Genome GCF_000253395.1 (Bacilli); 1 of 33 orthologous groups present.

- Rpl7Ae, Ribosomal protein L7Ae (RNA K-turn-binding protein) (COG1358): STH8232_RS01935 (WP_002947460.1, 100 aa)
Not found in this genome: RPP1A (COG2058), RPL13 (COG4352), RPL14A (COG2163), RPL15A (COG1632), RPL18A (COG1727), RPL19A (COG2147), RPL20A (COG2157), RPL21A (COG2139), RPL24A (COG2075), RPL30E (COG1911), RPL31A (COG2097), Rpl32e (COG1717), RPL34A (COG2174), Rpl35A (COG2451), RPL43A (COG1997), RPL37A (COG2126), RPL39 (COG2167), RPL40A (COG1552), RPL42A (COG1631), RPS3A (COG1890), RPS4A (COG1471), RPS6A (COG2125), RPS8A (COG2007), RPS17A (COG1383), RPS19A (COG2238), RPS24A (COG2004), RPS25 (COG4901), RPS26B (COG4830), RPS27ae (COG1998), RPS27A (COG2051), RPS28A (COG2053), RPS30 (COG4919)
